Pathway: Inositol phosphate metabolism - Hydrocarboniclastica marina
KEGG pathway hmi00562
Organism: Hydrocarboniclastica marina (Prokaryotes > Bacteria > other Gammaproteobacteria > Hydrocarboniclastica)
Derived from the reference map by orthology, which does not show that the pathway is active here.
Class: Metabolism > Carbohydrate metabolism

## Reactions
1D-myo-Inositol 3-phosphate => myo-Inositol. 1D-myo-Inositol 3-phosphate + H2O <=> myo-Inositol + Orthophosphate (R01187, EC 3.1.3.25). Catalysed by myo-inositol-1(or 4)-monophosphatase: soil367_08020, soil367_15665.
Inositol 1-phosphate => myo-Inositol. Inositol 1-phosphate + H2O <=> myo-Inositol + Orthophosphate (R01185, EC 3.1.3.25). Catalysed by myo-inositol-1(or 4)-monophosphatase: soil367_08020, soil367_15665.
3-Oxopropanoate => Acetyl-CoA. 3-Oxopropanoate + CoA + NAD+ <=> Acetyl-CoA + CO2 + NADH + H+ (R00705, EC 1.2.1.18, 1.2.1.27). Catalysed by malonate-semialdehyde dehydrogenase (acetylating) / methylmalonate-semialdehyde dehydrogenase: mmsA (soil367_15275).
3-Oxopropanoate => Acetyl-CoA. 3-Oxopropanoate + CoA + NADP+ <=> Acetyl-CoA + CO2 + NADPH + H+ (R00706, EC 1.2.1.18). Catalysed by malonate-semialdehyde dehydrogenase (acetylating) / methylmalonate-semialdehyde dehydrogenase: mmsA.
Glycerone phosphate => D-Glyceraldehyde 3-phosphate. D-Glyceraldehyde 3-phosphate <=> Glycerone phosphate (R01015, EC 5.3.1.1). Catalysed by triosephosphate isomerase (TIM): soil367_16465.
myo-Inositol 4-phosphate => myo-Inositol. myo-Inositol 4-phosphate + H2O <=> myo-Inositol + Orthophosphate (R01186, EC 3.1.3.25). Catalysed by myo-inositol-1(or 4)-monophosphatase: soil367_08020, soil367_15665.
